Organism: Aegilops tauschii
Source: MapMan bin assignment (PLAZA 5.0)

Genes assigned to this bin (9):
AET2Gv21031100, AET3Gv20189500, AET3Gv20268600, AET3Gv20315400, AET6Gv20480500, AET6Gv20564500, AET7Gv20212100, AET7Gv20777600, AET7Gv21302500

MapMan bin: RNA biosynthesis > transcriptional regulation > transcriptional co-activator (BET/GTE)
Identifier: 15.5.52
Parent bin: RNA biosynthesis > transcriptional regulation
